One subsystem of EMBL GEMs Thermithiobacillus tepidarius DSM 3134, a genome-scale metabolic model of Thermithiobacillus tepidarius DSM 3134: 40 reactions and 32 genes.
The model file names no subsystems; reactions are grouped by the subsystem or pathway that their identifiers have in BiGG, VMH, KEGG or MetaCyc, so a group may be only a fragment of its pathway.

- Adenosine [extracellular space] + H+ [extracellular space] → Adenosine [cytosol] + H+ [cytosol]. Adenosine transport in via proton symport, no gene assigned.
- L-Aspartate [extracellular space] + H+ [extracellular space] ⇌ L-Aspartate [cytosol] + H+ [cytosol]. L aspartate reversible transport via proton symport, encoded by WP_028989531.1.
- ATP [cytosol] + Calcium [cytosol] + H2O [cytosol] → ADP [cytosol] + H+ [cytosol] + Phosphate [cytosol] + Calcium [extracellular space]. Calcium efflux  via ABC system (EC 3.6.3, 3.6.3.8), encoded by WP_081662505.1.
- ATP [cytosol] + Cadmium [cytosol] + H2O [cytosol] → ADP [cytosol] + H+ [cytosol] + Phosphate [cytosol] + Cadmium [extracellular space]. Cadmium transport out via ABC system (EC 3.6.3.46), encoded by WP_028989495.1.
- Cadmium [cytosol] + H+ [extracellular space] + Potassium [extracellular space] → H+ [cytosol] + Potassium [cytosol] + Cadmium [extracellular space]. Cadminum transport out via antiport, encoded by WP_038018475.1.
- Co2+ [cytosol] ⇌ Co2+ [extracellular space]. Cobalt (Co+2) transport via diffusion (extracellular to cytoplasm), encoded by WP_028989235.1.
- ATP [cytosol] + Cu2+ [cytosol] + H2O [cytosol] → ADP [cytosol] + H+ [cytosol] + Phosphate [cytosol] + Cu2+ [extracellular space]. Copper export via ATPase (EC 3.6.3.4), encoded by WP_081662588.1 or WP_081662791.1.
- ATP [cytosol] + H2O [cytosol] + Fe2+ [extracellular space] → ADP [cytosol] + Fe2+ [cytosol] + H+ [cytosol] + Phosphate [cytosol]. Iron (II) transport via ABC system, encoded by WP_038020169.1.
- Phosphoenolpyruvate [cytosol] + D-Fructose [extracellular space] → D-Fructose 1-phosphate [cytosol] + Pyruvate [cytosol]. D-fructose transport via PEP:Pyr PTS, encoded by WP_028990171.1 or (WP_028990171.1 and WP_028990174.1 and WP_028990175.1).
- Fumarate [extracellular space] + H+ [extracellular space] ⇌ Fumarate [cytosol] + H+ [cytosol]. Fumarate reversible transport via symport, no gene assigned.
- 2 Phosphate [cytosol] + D-Glucose 1-phosphate [extracellular space] → D-Glucose 1-phosphate [cytosol] + 2 Phosphate [extracellular space]. Glucose 1 phosphate transport via phosphate antiport, no gene assigned.
- 2 Phosphate [cytosol] + D-Glucose 6-phosphate [extracellular space] → D-Glucose 6-phosphate [cytosol] + 2 Phosphate [extracellular space]. Glucose-6-phosphate transport via phosphate antiport, no gene assigned.
- D-Galactonate [extracellular space] + H+ [extracellular space] ⇌ D-Galactonate [cytosol] + H+ [cytosol]. D-galactonate transport via proton symport, reversible, encoded by WP_051180751.1.
- D-Galacturonate [extracellular space] + H+ [extracellular space] ⇌ D-Galacturonate [cytosol] + H+ [cytosol]. D-galacturonate transport via proton symport, reversible, encoded by WP_051180751.1.
- D-Glucuronate [extracellular space] + H+ [extracellular space] ⇌ D-Glucuronate [cytosol] + H+ [cytosol]. D-glucuronate transport via proton symport, reversible, encoded by WP_051180751.1.
- L-Glutamate [extracellular space] + H+ [extracellular space] ⇌ L-Glutamate [cytosol] + H+ [cytosol]. L glutamate transport via proton symport  reversible, encoded by WP_028989531.1.
- H+ [periplasm] + Hexadecanoate (n-C16:0) [periplasm] → H+ [cytosol] + Hexadecanoate (n-C16:0) [cytosol]. Hexadecanoate transport via proton symport, encoded by WP_028989556.1.
- Hg2+ [extracellular space] ⇌ Hg2+ [cytosol]. Mercury transport, encoded by WP_028989236.1.
- H+ [extracellular space] + Myo-Inositol [extracellular space] ⇌ H+ [cytosol] + Myo-Inositol [cytosol]. Inositol transport in via proton symport, no gene assigned.
- Potassium [extracellular space] → Potassium [cytosol]. Potassium transport via uniport (facilitated diffusion), encoded by WP_081662586.1.
- L-Leucine [periplasm] + Sodium [periplasm] ⇌ L-Leucine [cytosol] + Sodium [cytosol]. L-leucine transport in via sodium symport, no gene assigned.
- L-Lactate [cytosol] + Sodium [cytosol] + 2 H+ [extracellular space] + L-Malate [extracellular space] → 2 H+ [cytosol] + L-Malate [cytosol] + L-Lactate [extracellular space] + Sodium [extracellular space]. Malate HNa lactate antiporter, no gene assigned.
- H+ [extracellular space] + D-Mannose 1-phosphate [extracellular space] ⇌ H+ [cytosol] + D-Mannose 1-phosphate [cytosol]. MAN1P transport inout via proton symport, no gene assigned.
- Phosphoenolpyruvate [cytosol] + D-Mannose [extracellular space] → D-Mannose 6-phosphate [cytosol] + Pyruvate [cytosol]. D-mannose transport via PEP:Pyr PTS, encoded by WP_028990171.1 and WP_028990174.1 and WP_028990175.1.
- Magnesium [extracellular space] → Magnesium [cytosol]. Magnesium transport in/out via permease (no H+), encoded by WP_028989235.1 or WP_028990484.1.
- H+ [extracellular space] + Mn2+ [extracellular space] → H+ [cytosol] + Mn2+ [cytosol]. Manganese transport in via proton symport, encoded by WP_028990390.1.
- ATP [cytosol] + H2O [cytosol] + Nickel [extracellular space] → ADP [cytosol] + H+ [cytosol] + Nickel [cytosol] + Phosphate [cytosol]. Nickel transport via ABC system (EC 3.6.3.24), encoded by WP_028989161.1.
- H+ [extracellular space] + Nitrate [extracellular space] → H+ [cytosol] + Nitrate [cytosol]. Nitrate transport in via proton symport, encoded by WP_028990133.1.
- H+ [periplasm] + Undecaprenyl diphosphate galactose-rhamnose-mannose-abequose-acetyl [cytosol] → H+ [cytosol] + Undecaprenyl diphosphate galactose-rhamnose-mannose-abequose-acetyl [periplasm]. O-antigen unit (O5) translocase, no gene assigned.
- Undecaprenyl diphosphate galactose-rhamnose-mannose-abequose-acetyl [periplasm] → Undecaprenyl diphosphate galactose-rhamnose-mannose-abequose-acetyl [extracellular space]. O-antigen unit (O5) translocase, no gene assigned.
- H+ [periplasm] + Octadecanoate (n-C18:0) [periplasm] → H+ [cytosol] + Octadecanoate (n-C18:0) [cytosol]. Octadecanoate transport via proton symport, no gene assigned.
- H+ [periplasm] + Octadecenoate (n-C18:1) [periplasm] → H+ [cytosol] + Octadecenoate (n-C18:1) [cytosol]. Octadecenoate transport via proton symport, no gene assigned.
- H+ [extracellular space] + Phenylacetic acid [extracellular space] ⇌ H+ [cytosol] + Phenylacetic acid [cytosol]. PACt2r, no gene assigned.
- ATP [cytosol] + H2O [cytosol] + Phosphate [extracellular space] → ADP [cytosol] + H+ [cytosol] + 2 Phosphate [cytosol]. Phosphate transport via ABC system (EC 3.6.3.27), encoded by WP_028989204.1 and WP_028989205.1 and WP_081662579.1 and WP_081662580.1.
- 3 H+ [cytosol] + NAD+ [cytosol] + Ferredoxin (reduced form 4:2) [cytosol] → NADH [cytosol] + 2 H+ [extracellular space] + Ferredoxin (oxidized form 4:2) [cytosol]. Ferredoxin:NAD oxidoreductase ( 2 protons traslocation), encoded by WP_028989271.1 and WP_028989272.1 and WP_028989273.1 and WP_028989274.1 and WP_038018288.1 and WP_081662598.1.
- H+ [extracellular space] + Sulfate [extracellular space] → H+ [cytosol] + Sulfate [cytosol]. Sulfate transport in via proton symport, encoded by WP_028988753.1 or WP_028989076.1 or WP_028989891.1.
- H+ [periplasm] + Spermidine [periplasm] → H+ [cytosol] + Spermidine [cytosol]. Spermidine transport in via proton symport, no gene assigned.
- Sulfur [extracellular space] ⇌ Sulfur [cytosol]. Sulfur diffusion, spontaneous (no gene).
- H+ [extracellular space] + Thymine [extracellular space] ⇌ H+ [cytosol] + Thymine [cytosol]. Thymine transport inout via proton symport, no gene assigned.
- Zinc [cytosol] + H+ [extracellular space] + Potassium [extracellular space] → H+ [cytosol] + Potassium [cytosol] + Zinc [extracellular space]. Zinc transport out via antiport, encoded by WP_038018475.1.

Genes: WP_028989531.1, WP_081662505.1, WP_028989495.1, WP_038018475.1, WP_028989235.1, WP_081662588.1, WP_081662791.1, WP_038020169.1, WP_028990171.1, WP_028990174.1, WP_028990175.1, WP_051180751.1, WP_028989556.1, WP_028989236.1, WP_081662586.1, WP_028990484.1, WP_028990390.1, WP_028989161.1, WP_028990133.1, WP_028989204.1, WP_028989205.1, WP_081662579.1, WP_081662580.1, WP_028989271.1, WP_028989272.1, WP_028989273.1, WP_028989274.1, WP_038018288.1, WP_081662598.1, WP_028988753.1, WP_028989076.1, WP_028989891.1

Subsystem: Transport